# Cell wall organisation > hemicellulose > xyloglucan > modification and degradation > xyloglucan O-acetyltransferase (AXY9)

Organism: Magnolia biondii
Source: MapMan bin assignment (PLAZA 5.0)

Genes assigned to this bin (1):
- MBI06_g13889_MAGBIO

Identifier: 21.2.1.2.1
Parent bin: Cell wall organisation > hemicellulose > xyloglucan > modification and degradation
